Gut microbiome atlas model msp_0291: Reactions with no subsystem (part 2 of 2)
Organism: unclassified Ruminococcaceae (metagenomic species pangenome msp_0291)
437 reactions.

220. rxn05778, EC 1.4.1.1, 1.4.1.2, 1.4.1.3, 1.4.1.4, 1.4.1.5, 1.4.1.7, 1.4.1.8, 1.4.1.9, 1.4.1.10, 1.4.1.12, 1.4.1.15, 1.4.1.19, 1.4.1.20
   NADH + NH3 + 2-Oxo acid -> H2O + NAD + alpha-Amino acid  (cytosol)

221. rxn05779, EC 1.4.1.1, 1.4.1.2, 1.4.1.3, 1.4.1.4, 1.4.1.5, 1.4.1.7, 1.4.1.8, 1.4.1.9, 1.4.1.10, 1.4.1.12, 1.4.1.15, 1.4.1.19, 1.4.1.20
   NADPH + NH3 + 2-Oxo acid -> H2O + NADP + alpha-Amino acid  (cytosol)

222. Secondary_alcohol:NAD+ oxidoreductase, EC 1.1.1.1
   NADH + H+ + Ketone -> NAD + Secondary alcohol  (cytosol)

223. primary_alcohol:NADP+ oxidoreductase, EC 1.1.1.2, 1.1.1.71
   NADPH + H+ + RCHO -> NADP + 1-Alcohol  (cytosol)

224. Dethiobiotin:sulfur sulfurtransferase, EC 2.8.1.6
   2 S-Adenosyl-L-methionine + S + Dethiobiotin -> 2 L-Methionine + BIOT + 2 5'-Deoxyadenosine  (cytosol)

225. Formate acetyltransferase-glycine, EC 1.97.1.4
   S-Adenosyl-L-methionine + Dihydroflavodoxin + [Formate C-acetyltransferase]-glycine <-> L-Methionine + 5'-Deoxyadenosine + Flavodoxin semiquinone + [Formate C-acetyltransferase]-glycin-2-yl radical  (cytosol)

226. L-methionine:thioredoxin-disulfide S-oxidoreductase, EC 1.8.4.11, 1.8.4.13
   H2O + L-Methionine + trdox <-> trdrd + L-Methionine (S)-S-oxide  (cytosol)

227. cysteine synthase (Thiosulfate), EC 4.2.99.8, 2.5.1.47, 2.5.1.49
   H2S2O3 + O-Acetyl-L-serine + trdrd -> Acetate + Sulfite + L-Cysteine + trdox  (cytosol)

228. thiazole phosphate synthesis (xylulose 5-phosphate), yeast-specific
   Glycine + H+ + L-Cysteine + D-Xylulose5-phosphate + O-Acetyl-L-homoserine -> 3 H2O + CO2 + NH3 + Pyruvate + Acetate + GABA + 4-Methyl-5--2-phosphoethyl-thiazole  (cytosol)

229. peptide-L-methionine:thioredoxin-disulfide S-oxidoreductase, EC 1.8.4.11
   H2O + trdox + Peptide-L-methionine <-> trdrd + Peptide-L-methionine (S)-S-oxide  (cytosol)

230. 2'-Deoxyribonucleoside triphosphate:oxydized-thioredoxin, EC 1.17.4.2
   Ribonucleoside triphosphate + trdrd -> H2O + 2'-Deoxyribonucleoside triphosphate + trdox  (cytosol)

231. peptide-methionine:thioredoxin-disulfide S-oxidoreductase, EC 1.8.4.12
   H2O + trdox + Peptide-L-methionine <-> trdrd + Peptide-L-methionine (R)-S-oxide  (cytosol)

232. L-methionine:thioredoxin-disulfide S-oxidoreductase [L-methionine, EC 1.8.4.14
   H2O + L-Methionine + trdox <-> trdrd + L-Methionine (R)-S-oxide  (cytosol)

233. L-Histidinal:NAD+ oxidoreductase, EC 1.1.1.23
   2 NADH + H+ + L-Histidine -> H2O + 2 NAD + L-Histidinal  (cytosol)

234. 2-Lysophosphatidylcholine acylhydrolase, EC 3.1.1.5
   2 H2O + Lecithin -> 2 Carboxylic acid + 2 H+ + Glycerophosphocholine  (cytosol)

235. 2,3-Dimethylmalate pyruvate-lyase, EC 4.1.3.32
   (2R,3S)-2,3-Dimethylmalate -> Pyruvate + Propionate  (cytosol)

236. triacylglycerol acylhydrolase, EC 3.1.1.3, 3.1.1.34, 3.1.1.79
   H2O + Triglyceride -> Carboxylic acid + H+ + 1,2-Diacyl-sn-glycerol  (cytosol)

237. 1,2-Diacyl-sn-glycerol acylhydrolase, EC 3.1.1.3
   H2O + 1,2-Diacyl-sn-glycerol -> Carboxylic acid + H+ + 2-Glyceride  (cytosol)

238. acyl-[acyl-carrier-protein]:NAD+ oxidoreductase, EC 1.3.1.9
   NADH + H+ + trans-2,3-Dehydroacyl-[acyl-carrier protein] -> NAD + Acyl-[acyl-carrier protein]  (cytosol)

239. NADH:ubiquinone oxidoreductase, EC 1.6.5.3
   NADH + H+ + Q -> NAD + QH2  (cytosol)

240. UDP-N-acetyl-D-glucosamine:beta-D-galactosyl-1,4-N-acetyl-D-, EC 2.4.1.150
   UDP-N-acetylglucosamine + beta-D-Galactosyl-1,4-N-acetyl-D-glucosaminyl-R <-> UDP + N-Acetyl-beta-D-glucosaminyl-1,6-beta-D-galactosyl-1,4-N-acetyl-D- glucosaminyl-R  (cytosol)

241. rxn06285, EC 2.1.1.72
   S-Adenosyl-L-methionine + DNA adenine -> S-Adenosyl-homocysteine + H+ + DNA 6-methylaminopurine  (cytosol)

242. tRNA-uridine uracilmutase, EC 5.4.99.12
   tRNA uridine -> tRNA pseudouridine  (cytosol)

243. alpha-L-fucoside fucohydrolase, EC 3.2.1.51
   H2O + alpha-L-Fucoside -> Alcohol + L-Fucose  (cytosol)

244. (3R)-3-Hydroxyacyl-CoA hydro-lyase, EC 4.2.1.17
   (R)-3-Hydroxyacyl-CoA <-> H2O + cis-2,3-Dehydroacyl-CoA  (cytosol)

245. ADP-D-ribosyl-[dinitrogen reductase] ADPribosylhydrolase, EC 3.2.2.24
   H2O + ADP-D-ribosyl-[dinitrogen reductase] <-> ADP-D-ribose + [Dinitrogen reductase]  (cytosol)

246. 5,10-Methylenetetrahydrofolate:tRNA-UpsiC, EC 2.1.1.74
   5-10-Methylenetetrahydrofolate + FADH2 + tRNA UpsiC -> FAD + Tetrahydrofolate + tRNA TpsiC  (cytosol)

247. tRNA-guanine:queuine tRNA-ribosyltransferase, EC 2.4.2.29
   Base Q + tRNA guanine -> H+ + Guanine + tRNA queuine  (cytosol)

248. (S)-2-haloacid halidohydrolase, EC 3.8.1.2, 3.8.1.10
   H2O + (S)-2-Haloacid <-> 2 H+ + Halide + (R)-2-Hydroxyacid  (cytosol)

249. UDPglucose:poly(glycerol-phosphate) alpha-D-glucosyltransferase, EC 2.4.1.52
   UDP-glucose + (Glycerophosphate)n <-> UDP + alpha-D-Glucosylpoly(glycerol phosphate)  (cytosol)

250. S-(2-Hydroxyacyl)glutathione hydrolase, EC 3.1.2.6
   H2O + S-(2-Hydroxyacyl)glutathione -> GSH + 2-Hydroxy carboxylate  (cytosol)

251. Oligoglycosylglucosylceramide glycohydrolase, EC 3.2.1.123
   H2O + Oligoglycosylglucosylceramide <-> Ceramide + Oligoglycosylglucose  (cytosol)

252. N-Acylsphingosine amidohydrolase, EC 3.5.1.23
   H2O + Ceramide -> Carboxylic acid + Sphingoid  (cytosol)

253. S-Adenosyl-L-methionine:protein-L-isoaspartate O-methyltransferase, EC 2.1.1.77
   S-Adenosyl-L-methionine + Protein L-isoaspartate -> S-Adenosyl-homocysteine + Protein L-isoaspartate methyl ester  (cytosol)

254. Aminoacyl-tRNA aminoacylhydrolase, EC 3.1.1.29
   H2O + N-Substituted aminoacyl-tRNA -> H+ + tRNA + N-Substituted amino acid  (cytosol)

255. Digalactosyl-diacylglycerol galactohydrolase, EC 3.2.1.22
   H2O + DGDG -> Galactose + MGDG  (cytosol)

256. D-Galactosyl-N-acetyl-D-galactosaminyl-(N-acetylneuraminyl)-D-, EC 3.2.1.23
   H2O + GM1 -> Galactose + GM2  (cytosol)

257. Cyanoglycoside glucohydrolase, EC 3.2.1.21
   H2O + Cyanoglycoside -> D-Glucose + Cyanohydrin  (cytosol)

258. rxn06889, EC 1.1.1.1
   cis-3-Chloro-2-propene-1-ol -> 2 H+ + cis-3-Chloroallyl aldehyde  (cytosol)

259. Formyl-L-methionyl peptide amidohydrolase, EC 3.5.1.88
   H2O + Formyl-L-methionyl peptide <-> Formate + H+ + Methionyl peptide  (cytosol)

260. rubredoxin:superoxide oxidoreductase, EC 1.15.1.2
   2 H+ + O2- + Reduced rubredoxin <-> H2O2 + Oxidized rubredoxin  (cytosol)

261. N-carbamoyl-L-amino acid amidohydrolase, EC 3.5.1.87
   H2O + H+ + N-Carbamoyl-L-amino acid <-> CO2 + NH3 + L-Amino acid  (cytosol)

262. rxn07056, EC 3.5.1.1, 3.5.1.2, 3.5.1.3, 3.5.1.4, 3.5.1.5, 3.5.1.6, 3.5.1.12, 3.5.1.19, 3.5.1.20, 3.5.1.29, 3.5.1.30, 3.5.1.35, 3.5.1.38, 3.5.1.42, 3.5.1.43, 3.5.1.44
   H2O + Amide -> NH3 + Carboxylic acid  (cytosol)

263. rxn07059, EC 3.5.3.5, 3.5.3.6, 3.5.3.9, 3.5.3.12, 3.5.3.13
   NH3 + Amide -> H2O + H+ + Amidines  (cytosol)

264. alpha-D-glucuronate:N-acetyl-beta-D-galactosaminyl-(1->4)-beta-D-, EC 2.4.1.226
   UDPglucuronate + N-Acetyl-beta-D-galactosaminyl-(1->4)-beta-D- glucuronosylproteoglycan <-> UDP + beta-D-Glucuronosyl-(1->3)-N-acetyl-beta-D-galactosaminyl-(1->4)- beta-D-glucuronosylproteoglycan  (cytosol)

265. NADH:quinone oxidoreductase, EC 1.6.5.2
   NADH + H+ + Chinone -> NAD + Quinol  (cytosol)

266. rxn07846, EC 4.6.1.-
   2 GTP <-> 2 PPi + cdiGMP  (cytosol)

267. 3-oxoacyl-[acyl-carrier-protein] reductase (n-C12:1), EC 1.1.1.100
   NADPH + H+ + 3-oxo-cis-dodec-5-enoyl-[acyl-carrier protein] -> NADP + (R)-3-hydroxy-cis-dodec-5-enoyl-[acyl-carrier protein]  (cytosol)

268. 3-oxoacyl-[acyl-carrier-protein] reductase (n-C14:1), EC 1.1.1.100
   NADPH + H+ + 3-oxo-cis-myristol-7-eoyl-[acyl-carrier protein] -> NADP + (R)-3-hydroxy-cis-myristol-7-eoyl-[acyl-carrier protein]  (cytosol)

269. 3-oxoacyl-[acyl-carrier-protein] reductase (n-C16:1), EC 1.1.1.100
   NADPH + H+ + 3-oxo-cis-palm-9-eoyl-[acyl-carrier protein] -> NADP + (R)-3-hydroxy-cis-palm-9-eoyl-[acyl-carrier protein]  (cytosol)

270. 3-oxoacyl-[acyl-carrier-protein] reductase (n-C18:0), EC 1.1.1.100
   NADPH + H+ + 3-Oxooctadecanoyl-[acyl-carrier protein] -> NADP + R-3-Hydroxyoctadecanoyl-acyl-carrierprotein-  (cytosol)

271. 3-oxoacyl-[acyl-carrier-protein] reductase (n-C18:1), EC 1.1.1.100
   NADPH + H+ + 3-oxo-cis-vacc-11-enoyl-[acyl-carrier protein] -> NADP + (R)-3-hydroxy-cis-vacc-11-enoyl-[acyl-carrier protein]  (cytosol)

272. 3-oxoacyl-[acyl-carrier-protein] reductase (n-C4:0), EC 1.1.1.100
   NADPH + H+ + Acetoacetyl-ACP -> NADP + (R)-3-Hydroxyacyl-[acyl-carrier protein]  (cytosol)

273. Arbutin 6-phosphate glucohydrolase, EC 3.2.1.86
   H2O + Arbutin-6P -> D-glucose-6-phosphate + Quinol  (cytosol)

274. N-acetyl-D-galactosamine 1-phosphatase (periplasm), EC 3.1.3.10
   H2O + N-Acetyl-D-galactosamine 1-phosphate -> Phosphate + H+ + N-Acetyl-D-chondrosamine  (cytosol)

275. N-acetyl-D-glucosamine 1-phosphatase (periplasm), EC 3.1.3.10
   H2O + N-Acetyl-D-glucosamine1-phosphate -> Phosphate + H+ + N-Acetyl-D-glucosamine  (cytosol)

276. allantoate amidohydrolase, EC 3.5.3.9
   2 H2O + 2 H+ + Allantoate -> CO2 + 2 NH3 + Ureidoglycolate  (cytosol)

277. Biotin synthase, EC 2.8.1.6
   S-Adenosyl-L-methionine + S + Dethiobiotin -> L-Methionine + H+ + BIOT + 5'-Deoxyadenosine  (cytosol)

278. diacylglycerol kinase (n-C12:0), EC 2.7.1.107
   ATP + 1,2-Diacyl-sn-glycerol didodecanoyl -> ADP + 1,2-didodecanoyl-sn-glycerol 3-phosphate  (cytosol)

279. diacylglycerol kinase (n-C14:0), EC 2.7.1.107
   ATP + 1,2-Diacyl-sn-glycerol ditetradecanoyl -> ADP + 1,2-ditetradecanoyl-sn-glycerol 3-phosphate  (cytosol)

280. diacylglycerol kinase (n-C14:1), EC 2.7.1.107
   ATP + 1,2-Diacyl-sn-glycerol ditetradec-7-enoyl -> ADP + 1,2-ditetradec-7-enoyl-sn-glycerol 3-phosphate  (cytosol)

281. diacylglycerol kinase (n-C16:0), EC 2.7.1.107
   ATP + 1,2-Diacyl-sn-glycerol dihexadecanoyl -> ADP + 1,2-dihexadecanoyl-sn-glycerol 3-phosphate  (cytosol)

282. diacylglycerol kinase (n-C16:1), EC 2.7.1.107
   ATP + 1,2-Diacyl-sn-glycerol dihexadec-9-enoyl -> ADP + 1,2-dihexadec-9-enoyl-sn-glycerol 3-phosphate  (cytosol)

283. diacylglycerol kinase (n-C18:0), EC 2.7.1.107
   ATP + 1,2-Diacyl-sn-glycerol dioctadecanoyl -> ADP + 1,2-dioctadecanoyl-sn-glycerol 3-phosphate  (cytosol)

284. diacylglycerol kinase (n-C18:1), EC 2.7.1.107
   ATP + 1,2-Diacyl-sn-glycerol dioctadec-11-enoyl -> ADP + 1,2-dioctadec-11-enoyl-sn-glycerol 3-phosphate  (cytosol)

285. enoyl-[acyl-carrier-protein] reductase (NADH) (n-C12:1), EC 1.3.1.9
   NADH + H+ + trans-3-cis-5-dodecenoyl-[acyl-carrier protein] -> NAD + cis-dodec-5-enoyl-[acyl-carrier protein]  (cytosol)

286. enoyl-[acyl-carrier-protein] reductase (NADH) (n-C14:1), EC 1.3.1.9
   NADH + H+ + trans-3-cis-7-myristoleoyl-[acyl-carrier protein] -> NAD + Tetradecenoyl-ACP  (cytosol)

287. enoyl-[acyl-carrier-protein] reductase (NADH) (n-C16:1), EC 1.3.1.9
   NADH + H+ + trans-3-cis-9-palmitoleoyl-[acyl-carrier protein] -> NAD + Hexadecenoyl-ACP  (cytosol)

288. enoyl-[acyl-carrier-protein] reductase (NADH) (n-C18:0), EC 1.3.1.9
   NADH + H+ + trans-octadec-2-enoyl-[acyl-carrier protein] -> NAD + Octadecanoyl-ACP  (cytosol)

289. enoyl-[acyl-carrier-protein] reductase (NADH) (n-C18:1), EC 1.3.1.9
   NADH + H+ + trans-3-cis-11-vacceoyl-[acyl-carrier protein] -> NAD + Octadecenoyl-ACP  (cytosol)

290. 3-hydroxyacyl-CoA dehydratase (3-hydroxyoctadecanoyl-CoA), EC 4.2.1.17
   H2O + (2E)-Octadecenoyl-CoA -> (S)-3-Hydroxyoctadecanoyl-CoA  (cytosol)

291. fatty-acid-CoA ligase (decanoate transport via vectoral Co-A coupling), EC 6.2.1.3
   ATP + CoA + H+ + Decanoate -> PPi + AMP + Decanoyl-CoA  (cytosol)

292. fatty-acid-CoA ligase (hexanoate transport via vectoral Co-A coupling), EC 6.2.1.3
   ATP + CoA + H+ + Hexanoate -> PPi + AMP + Hexanoyl-CoA  (cytosol)

293. fatty-acid-CoA ligase (octanoate transport via vectoral Co-A coupling), EC 6.2.1.3
   ATP + CoA + H+ + octanoate -> PPi + AMP + Octanoyl-CoA  (cytosol)

294. D-galactose 1-phosphatase, EC 3.1.3.10
   H2O + D-Galactose 1-phosphate -> Phosphate + H+ + Galactose  (cytosol)

295. Glycerophosphodiester phosphodiesterase (Glycerophosphoserine), EC 3.1.4.46
   H2O + Glycerophosphoserine -> L-Serine + Glycerol-3-phosphate  (cytosol)

296. Lysophospholipase L1 (2-acylglycerophosphoethanolamine, n-C12:0) (periplasm), EC 3.1.1.5
   H2O + 1-Acyl-sn-glycero-3-phosphoethanolamine dodecanoyl -> H+ + Glycerophosphoethanolamine + ddca  (cytosol)

297. Lysophospholipase L1 (2-acylglycerophosphoethanolamine, n-C14:0) (periplasm), EC 3.1.1.5
   H2O + 1-Acyl-sn-glycero-3-phosphoethanolamine tetradecanoyl -> H+ + Glycerophosphoethanolamine + Myristic acid  (cytosol)

298. Lysophospholipase L1 (2-acylglycerophosphoethanolamine, n-C14:1) (periplasm), EC 3.1.1.5
   H2O + 1-Acyl-sn-glycero-3-phosphoethanolamine tetradec-7-enoyl -> H+ + Glycerophosphoethanolamine + tetradecenoate  (cytosol)

299. Lysophospholipase L1 (2-acylglycerophosphoethanolamine, n-C16:0) (periplasm), EC 3.1.1.5
   H2O + 1-Acyl-sn-glycero-3-phosphoethanolamine hexadecanoyl -> H+ + Palmitate + Glycerophosphoethanolamine  (cytosol)

300. Lysophospholipase L1 (2-acylglycerophosphoethanolamine, n-C16:1) (periplasm), EC 3.1.1.5
   H2O + 1-Acyl-sn-glycero-3-phosphoethanolamine hexadec-9-enoyl -> H+ + Glycerophosphoethanolamine + hexadecenoate  (cytosol)

301. Lysophospholipase L1 (2-acylglycerophosphoethanolamine, n-C18:0) (periplasm), EC 3.1.1.5
   H2O + H+ + L-2-Lysophosphatidylethanolamine -> Glycerophosphoethanolamine + ocdca  (cytosol)

302. Lysophospholipase L1 (2-acylglycerophosphoethanolamine, n-C18:1) (periplasm), EC 3.1.1.5
   H2O + L-2-Lysophosphatidylethanolamine -> H+ + Glycerophosphoethanolamine + octadecenoate  (cytosol)

303. Lysophospholipase L1 (2-acylglycerophosphoglycerol, n-C12:0) (periplasm), EC 3.1.1.5
   H2O + 1-Acyl-sn-glycero-3-phosphoglycerol dodecanoyl -> H+ + ddca + Glycerophosphoglycerol  (cytosol)

304. Glycerophosphodiester phosphodiesterase (Glycerophosphoglycerol), EC 3.1.4.46
   H2O + Glycerophosphoglycerol -> Glycerol-3-phosphate + Glycerol  (cytosol)

305. Lysophospholipase L1 (2-acylglycerophosphoglycerol, n-C14:0) (periplasm), EC 3.1.1.5
   H2O + 1-Acyl-sn-glycero-3-phosphoglycerol tetradecanoyl -> H+ + Glycerophosphoglycerol + Myristic acid  (cytosol)

306. Lysophospholipase L1 (2-acylglycerophosphoglycerol, n-C14:1) (periplasm), EC 3.1.1.5
   H2O + 1-Acyl-sn-glycero-3-phosphoglycerol tetradec-7-enoyl -> H+ + Glycerophosphoglycerol + tetradecenoate  (cytosol)

307. Lysophospholipase L1 (2-acylglycerophosphoglycerol, n-C16:0) (periplasm), EC 3.1.1.5
   H2O + 1-Acyl-sn-glycero-3-phosphoglycerol hexadecanoyl -> H+ + Palmitate + Glycerophosphoglycerol  (cytosol)

308. Lysophospholipase L1 (2-acylglycerophosphoglycerol, n-C16:1) (periplasm), EC 3.1.1.5
   H2O + 1-Acyl-sn-glycero-3-phosphoglycerol hexadec-9-enoyl -> H+ + Glycerophosphoglycerol + hexadecenoate  (cytosol)

309. Lysophospholipase L1 (2-acylglycerophosphoglycerol, n-C18:0) (periplasm), EC 3.1.1.5
   H2O + 1-Acyl-sn-glycero-3-phosphoglycerol octadecanoyl -> H+ + ocdca + Glycerophosphoglycerol  (cytosol)

310. Lysophospholipase L1 (2-acylglycerophosphoglycerol, n-C18:1) (periplasm), EC 3.1.1.5
   H2O + 1-Acyl-sn-glycero-3-phosphoglycerol octadec-11-enoyl -> H+ + Glycerophosphoglycerol + octadecenoate  (cytosol)

311. Lysophospholipase L2 (2-acylglycerophosphotidate, n-C12:0), EC 3.1.1.5
   H2O + 2-dodecanoyl-sn-glycerol 3-phosphate -> H+ + Glycerol-3-phosphate + ddca  (cytosol)

312. Lysophospholipase L2 (2-acylglycerophosphotidate, n-C14:0), EC 3.1.1.5
   H2O + 2-tetradecanoyl-sn-glycerol 3-phosphate -> H+ + Glycerol-3-phosphate + Myristic acid  (cytosol)

313. Lysophospholipase L2 (2-acylglycerophosphotidate, n-C14:1), EC 3.1.1.5
   H2O + 2-tetradec-7-enoyl-sn-glycerol 3-phosphate -> H+ + Glycerol-3-phosphate + tetradecenoate  (cytosol)

314. Lysophospholipase L2 (2-acylglycerophosphotidate, n-C16:0), EC 3.1.1.5
   H2O + 2-hexadecanoyl-sn-glycerol 3-phosphate -> H+ + Glycerol-3-phosphate + Palmitate  (cytosol)

315. Lysophospholipase L2 (2-acylglycerophosphotidate, n-C16:1), EC 3.1.1.5
   H2O + 2-hexadec-9-enoyl-sn-glycerol 3-phosphate -> H+ + Glycerol-3-phosphate + hexadecenoate  (cytosol)

316. Lysophospholipase L2 (2-acylglycerophosphotidate, n-C18:0), EC 3.1.1.5
   H2O + 2-octadecanoyl-sn-glycerol 3-phosphate -> H+ + Glycerol-3-phosphate + ocdca  (cytosol)

317. Lysophospholipase L2 (2-acylglycerophosphotidate, n-C18:1), EC 3.1.1.5
   H2O + 2-octadec-11-enoyl-sn-glycerol 3-phosphate -> H+ + Glycerol-3-phosphate + octadecenoate  (cytosol)

318. Lysophospholipase L2 (2-acylglycerophosphoethanolamine, n-C12:0), EC 3.1.1.5
   H2O + 2-Acyl-sn-glycero-3-phosphoethanolamine dodecanoyl -> H+ + Glycerophosphoethanolamine + ddca  (cytosol)

319. Lysophospholipase L2 (2-acylglycerophosphoethanolamine, n-C14:0), EC 3.1.1.5
   H2O + 2-Acyl-sn-glycero-3-phosphoethanolamine tetradecanoyl -> H+ + Glycerophosphoethanolamine + Myristic acid  (cytosol)

320. Lysophospholipase L2 (2-acylglycerophosphoethanolamine, n-C14:1), EC 3.1.1.5
   H2O + 2-Acyl-sn-glycero-3-phosphoethanolamine tetradec-7-enoyl -> H+ + Glycerophosphoethanolamine + tetradecenoate  (cytosol)

321. Lysophospholipase L2 (2-acylglycerophosphoethanolamine, n-C16:0), EC 3.1.1.5
   H2O + 2-Acyl-sn-glycero-3-phosphoethanolamine (n-C16:0) -> H+ + Palmitate + Glycerophosphoethanolamine  (cytosol)

322. Lysophospholipase L2 (2-acylglycerophosphoethanolamine, n-C16:1), EC 3.1.1.5
   H2O + 2-Acyl-sn-glycero-3-phosphoethanolamine hexadec-9-enoyl -> H+ + Glycerophosphoethanolamine + hexadecenoate  (cytosol)

323. Lysophospholipase L2 (2-acylglycerophosphoethanolamine, n-C18:0), EC 3.1.1.5
   H2O + 2-Acyl-sn-glycero-3-phosphoethanolamine (n-C18:0) -> H+ + Glycerophosphoethanolamine + ocdca  (cytosol)

324. Lysophospholipase L2 (2-acylglycerophosphoethanolamine, n-C18:1), EC 3.1.1.5
   H2O + 2-Acyl-sn-glycero-3-phosphoethanolamine octadec-11-enoyl -> H+ + Glycerophosphoethanolamine + octadecenoate  (cytosol)

325. Lysophospholipase L2 (2-acylglycerophosphoglycerol, n-C12:0), EC 3.1.1.5
   H2O + 2-Acyl-sn-glycero-3-phosphoglycerol dodecanoyl -> H+ + ddca + Glycerophosphoglycerol  (cytosol)

326. Lysophospholipase L2 (2-acylglycerophosphoglycerol, n-C14:0), EC 3.1.1.5
   H2O + 2-Acyl-sn-glycero-3-phosphoglycerol tetradecanoyl -> H+ + Glycerophosphoglycerol + Myristic acid  (cytosol)

327. Lysophospholipase L2 (2-acylglycerophosphoglycerol, n-C14:1), EC 3.1.1.5
   H2O + 2-Acyl-sn-glycero-3-phosphoglycerol tetradec-7-enoyl -> H+ + Glycerophosphoglycerol + tetradecenoate  (cytosol)

328. Lysophospholipase L2 (2-acylglycerophosphoglycerol, n-C16:0), EC 3.1.1.5
   H2O + 2-Acyl-sn-glycero-3-phosphoglycerol hexadecanoyl -> H+ + Palmitate + Glycerophosphoglycerol  (cytosol)

329. Lysophospholipase L2 (2-acylglycerophosphoglycerol, n-C16:1), EC 3.1.1.5
   H2O + 2-Acyl-sn-glycero-3-phosphoglycerol hexadec-9-enoyl -> H+ + Glycerophosphoglycerol + hexadecenoate  (cytosol)

330. Lysophospholipase L2 (2-acylglycerophosphoglycerol, n-C18:0), EC 3.1.1.5
   H2O + 2-Acyl-sn-glycero-3-phosphoglycerol octadecanoyl -> H+ + ocdca + Glycerophosphoglycerol  (cytosol)

331. Lysophospholipase L2 (2-acylglycerophosphoglycerol, n-C18:1), EC 3.1.1.5
   H2O + 2-Acyl-sn-glycero-3-phosphoglycerol octadec-11-enoyl -> H+ + Glycerophosphoglycerol + octadecenoate  (cytosol)

332. Lysyl-tRNA synthetase, EC 6.1.1.6
   ATP + L-Lysine + H+ + tRNA(Lys) -> PPi + AMP + L-Lysine-tRNA (Lys)  (cytosol)

333. murein L,D-carboxypeptidase (murein5px4p) (periplasm), EC 3.4.17.13
   H2O + two disacharide linked murein units, pentapeptide crosslinked tetrapeptide (A2pm->D-ala) (middle of chain) <-> Ala-Ala + two disacharide linked murein units, tripeptide crosslinked tetrapeptide (A2pm->D-ala) (middle of chain)  (cytosol)

334. murein L,D-carboxypeptidase (murein5p5p) (periplasm), EC 3.4.17.13
   H2O + two linked disacharide pentapeptide murein units (uncrosslinked, middle of chain) <-> Ala-Ala + two linked disacharide pentapeptide and tripeptide murein units (uncrosslinked, middle of chain)  (cytosol)

335. 5'-nucleotidase (dIMP), EC 3.1.3.5
   H2O + dIMP -> Phosphate + H+ + Deoxyinosine  (cytosol)

336. polyphosphate kinase, EC 2.7.4.1
   ATP + Phosphate + H+ <-> ADP + PPi  (cytosol)

337. Phosphatidylserine decarboxylase (n-C12:0), EC 4.1.1.65
   2 H+ + phosphatidylserine didodecanoyl <-> CO2 + phosphatidylethanolamine didodecanoyl  (cytosol)

338. Phosphatidylserine decarboxylase (n-C14:0), EC 4.1.1.65
   2 H+ + phosphatidylserine ditetradecanoyl <-> CO2 + phosphatidylethanolamine ditetradecanoyl  (cytosol)

339. Phosphatidylserine decarboxylase (n-C14:1), EC 4.1.1.65
   2 H+ + phosphatidylserine ditetradec-7-enoyl <-> CO2 + phosphatidylethanolamine ditetradec-7-enoyl  (cytosol)

340. Phosphatidylserine decarboxylase (n-C16:0), EC 4.1.1.65
   2 H+ + phosphatidylserine dihexadecanoyl <-> CO2 + phosphatidylethanolamine dihexadecanoyl  (cytosol)

341. Phosphatidylserine decarboxylase (n-C16:1), EC 4.1.1.65
   2 H+ + phosphatidylserine dihexadec-9-enoyl <-> CO2 + phosphatidylethanolamine dihexadec-9enoyl  (cytosol)

342. Phosphatidylserine decarboxylase (n-C18:0), EC 4.1.1.65
   2 H+ + phosphatidylserine dioctadecanoyl <-> CO2 + phosphatidylethanolamine dioctadecanoyl  (cytosol)

343. Phosphatidylserine decarboxylase (n-C18:1), EC 4.1.1.65
   2 H+ + phosphatidylserine dioctadec-11-enoyl <-> CO2 + phosphatidylethanolamine dioctadec-11-enoyl  (cytosol)

344. L-sorbitol dehydrogenase (L-sorbose-producing), EC 1.1.1.14
   NADH + H+ + L-Sorbose -> NAD + D-Gulitol  (cytosol)

345. 1,4-alpha-glucan branching enzyme, EC 2.4.1.18
   Amylose <-> Glycogen  (cytosol)

346. cpd00155 phosphorylase, EC 2.4.1.1
   Phosphate + H+ + Glycogen <-> Glucose-1-phosphate + glycogen(n-1)  (cytosol)

347. glycogen phosphorylase, EC 2.4.1.1
   Phosphate + H+ + branching glycogen <-> Glucose-1-phosphate + glycogen(n-1)branch  (cytosol)

348. glycogen synthase (ADPGlc), EC 2.4.1.21
   ADPglucose + glycogen(n-1) <-> ADP + Glycogen  (cytosol)

349. 1,4-alpha-glucan branching enzyme (glycogen -> bglycogen), EC 2.4.1.18
   Glycogen <-> branching glycogen  (cytosol)

350. glycogen synthase (UDPGlc), EC 2.4.1.11
   UDP-glucose + glycogen(n-1) <-> UDP + Glycogen  (cytosol)

351. methyisocitrate lyase, mitochondrial, EC 4.1.3.30
   2-Methylcitrate -> Pyruvate + Succinate  (cytosol)

352. glutamate-5-semialdehyde dehydrogenase, EC 1.2.1.41
   NADH + L-Glutamyl 5-phosphate <-> NAD + Phosphate + L-Glutamate5-semialdehyde  (cytosol)

353. fatty-acid--CoA ligase (n-C26:0), peroxisomal, EC 6.2.1.3
   ATP + CoA + H+ + hexacosanoate -> PPi + AMP + Hexacosanoyl-CoA  (cytosol)

354. fatty-acid--CoA ligase (n-C24:0), peroxisomal, EC 6.2.1.3
   ATP + CoA + H+ + tetracosanoate -> PPi + AMP + Lignoceroyl-CoA  (cytosol)

355. fatty-acid--CoA ligase (octadecynoate), EC 6.2.1.3
   ATP + CoA + H+ + octadecynoate -> PPi + AMP + Octadecynoyl-CoA  (cytosol)

356. 3-hydroxyacyl-CoA dehydratase (3-hydroxyhexacosyl-CoA), peroxisomal, EC 4.2.1.17
   H2O + trans-Hexacos-2-enoyl-CoA <-> (S)-3-Hydroxyhexacosyl-CoA  (cytosol)

357. biotin synthase, EC 2.8.1.6
   S + Dethiobiotin -> 2 H+ + BIOT  (cytosol)

358. 4-amino-5-hydroxymethyl-2-methylpyrimidine synthetase
   AIR -> Phosphate + Glycolaldehyde + Toxopyrimidine  (cytosol)

359. cytosine 5-methyltransferase, EC 2.1.1.37
   S-Adenosyl-L-methionine + Cytosine -> S-Adenosyl-homocysteine + H+ + 5-Methylcytosine  (cytosol)

360. dihydroxy-acid dehydratase (2,3-dihydroxy-3-methylpentanoate), EC 4.2.1.9
   2,3-Dihydroxy-3-methylvalerate -> H2O + (R)-2-Oxo-3-methylpentanoate  (cytosol)

361. isoleucine dehydrogenase, EC 1.4.1.9
   NADH + NH3 + H+ + (R)-2-Oxo-3-methylpentanoate -> H2O + NAD + L-Isoleucine  (cytosol)

362. alpha-amylase, EC 3.2.1.1
   Starch <-> Dextrin  (cytosol)

363. alpha-N-arabinofuranosidase, EC 3.2.1.55
   2 H2O + Arabinan <-> 3 L-Arabinose  (cytosol)

364. Salicin 6-phosphate glucohydrolase, EC 3.2.1.86
   H2O + Salicin-6P -> D-glucose-6-phosphate + Saligenin  (cytosol)

365. xylan 1,4-beta-xylosidase, EC 3.2.1.37
   H2O + 1,4-beta-D-Xylan <-> Xylose  (cytosol)

366. fatty-acid--CoA ligase (Iso-C16:1), EC 6.2.1.3
   ATP + CoA + Fatty acid (Iso-C16:1) -> PPi + AMP + Iso-C16:1 CoA  (cytosol)

367. fatty-acid--CoA ligase (anteiso-C17:1), EC 6.2.1.3
   ATP + CoA + Fatty acid (Anteiso-C17:1) -> PPi + AMP + Anteiso-C17:1 CoA  (cytosol)

368. fatty-acid--CoA ligase (Iso-C17:1), EC 6.2.1.3
   ATP + CoA + Fatty acid (Iso-C17:1) -> PPi + AMP + Iso-C17:1 CoA  (cytosol)

369. dCMP deaminase (CMP), EC 3.5.4.12
   H2O + CMP + H+ -> NH3 + UMP  (cytosol)

370. UDPMurAc(oyl-L-Ala-D-gamma-Glu-L-Lys-D-Ala-D-Ala):undecaprenyl-, EC 2.7.8.13
   Undecaprenylphosphate + UDP-N-acetylmuramoyl-L-alanyl-D-glutamyl-L-lysyl-D-alanyl-D-alanine <-> UMP + N-acetylmuramoyl-L-alanyl-D-glutamyl-L-lysyl-D-alanyl-D-alanine-diphosphoundecaprenol  (cytosol)

371. UDP-N-acetylglucosamine-N-acetylmuramyl-(pentapeptide)pyrophosphoryl-undecaprenol N-acetylglucosamine transferase, EC 2.4.1.227
   UDP-N-acetylglucosamine + N-acetylmuramoyl-L-alanyl-D-glutamyl-L-lysyl-D-alanyl-D-alanine-diphosphoundecaprenol <-> UDP + Undecaprenyl-diphospho-N-acetylmuramoyl-(N-acetylglucosamine)-L-alanyl-D-glutamyl-L-lysyl-D-alanyl-D-alanine  (cytosol)

372. Undecaprenyl-diphospho-N-acetylmuramoyl-(N-acetylglucosamine)-, EC 6.3.1.2
   ATP + NH3 + Undecaprenyl-diphospho-N-acetylmuramoyl-(N-acetylglucosamine)-L-alanyl-D-glutamyl-L-lysyl-D-alanyl-D-alanine -> ADP + Phosphate + H+ + Undecaprenyl-diphospho-N-acetylmuramoyl-(N-acetylglucosamine)-L-alanyl-D-glutaminyl-L-lysyl-D-alanyl-D-alanine  (cytosol)

373. NAD kinase (GTP), EC 2.7.1.23
   NAD + GTP -> NADP + GDP  (cytosol)

374. NAD kinase (dGTP), EC 2.7.1.23
   NAD + dGTP -> NADP + dGDP  (cytosol)

375. NAD kinase (dTTP), EC 2.7.1.23
   NAD + TTP -> NADP + dTDP  (cytosol)

376. Phosphatidylserine decarboxylase (Ecoli), EC 4.1.1.65
   H+ + phosphatidylserine (Ecoli) -> CO2 + Phosphatidylethanolamine (Ecoli)  (cytosol)

377. CDP-glycerol:poly(glycerophosphate) glycerophosphotransferase, EC 2.7.8.12
   45 CDPglycerol + N-Acetyl-beta-D-mannosaminyl-1,4-N-acetyl-D- glucosaminyldiphosphoundecaprenol -> 45 CMP + Prenol-45n teichoic acid  (cytosol)

378. Poly(glycerol-phosphate) alpha-glucosyltransferase, EC 2.4.1.52
   45 UDP-glucose + Prenol-45n teichoic acid -> 45 UDP + Prenol-45n teichoic acid-glucose substituted  (cytosol)

379. Teichoic acid (unsubstituted) export, EC 3.6.3.40
   Prenol-45n teichoic acid + Peptidoglycan polymer (n-1 subunits) -> Undecaprenylphosphate + glycerol teichoic acid (n=45), linked, unsubstituted  (cytosol)

380. Teichoic acid (D-alanine substituted) export, EC 3.6.3.40
   Prenol-45n teichoic acid-alanine substituted + Peptidoglycan polymer (n-1 subunits) -> Undecaprenylphosphate + glycerol teichoic acid (n=45), linked, D-ala substituted  (cytosol)

381. isoheptadecanoyl-phosphatidylserine decarboxylase, EC 4.1.1.65
   CO2 + Diisoheptadecanoylphosphatidylethanolamine -> 2 H+ + Diisoheptadecanoylphosphatidylserine  (cytosol)

382. anteisoheptadecanoyl-phosphatidylserine decarboxylase, EC 4.1.1.65
   CO2 + Dianteisoheptadecanoylphosphatidylethanolamine -> 2 H+ + Dianteisoheptadecanoylphosphatidylserine  (cytosol)

383. isotetradecanoyl-phosphatidylserine decarboxylase, EC 4.1.1.65
   CO2 + Diisotetradecanoylphosphatidylethanolamine -> 2 H+ + Diisotetradecanoylphosphatidylserine  (cytosol)

384. isopentadecanoyl-phosphatidylserine decarboxylase, EC 4.1.1.65
   CO2 + Diisopentadecanoylphosphatidylethanolamine -> 2 H+ + Diisopentadecanoylphosphatidylserine  (cytosol)

385. anteisopentadecanoyl-phosphatidylserine decarboxylase, EC 4.1.1.65
   CO2 + Dianteisopentadecanoylphosphatidylethanolamine -> 2 H+ + Dianteisopentadecanoylphosphatidylserine  (cytosol)

386. isohexadecanoyl-phosphatidylserine decarboxylase, EC 4.1.1.65
   CO2 + Diisohexadecanoylphosphatidylethanolamine -> 2 H+ + Diisohexadecanoylphosphatidylserine  (cytosol)

387. isoheptadecanoyl-Diacylglycerol kinase, EC 2.7.1.107
   ATP + 1,2-Diisoheptadecanoyl-sn-glycerol -> ADP + 1,2-diisoheptadecanoyl-sn-glycerol 3-phosphate  (cytosol)

388. anteisoheptadecanoyl-Diacylglycerol kinase, EC 2.7.1.107
   ATP + 1,2-Dianteisoheptadecanoyl-sn-glycerol -> ADP + 1,2-dianteisoheptadecanoyl-sn-glycerol 3-phosphate  (cytosol)

389. isotetradecanoyl-Diacylglycerol kinase, EC 2.7.1.107
   ATP + 1,2-Diisotetradecanoyl-sn-glycerol -> ADP + 1,2-diisotetradecanoyl-sn-glycerol 3-phosphate  (cytosol)

390. isopentadecanoyl-Diacylglycerol kinase, EC 2.7.1.107
   ATP + 1,2-Diisopentadecanoyl-sn-glycerol -> ADP + 1,2-diisopentadecanoyl-sn-glycerol 3-phosphate  (cytosol)

391. anteisopentadecanoyl-Diacylglycerol kinase, EC 2.7.1.107
   ATP + 1,2-Dianteisopentadecanoyl-sn-glycerol -> ADP + 1,2-dianteisopentadecanoyl-sn-glycerol 3-phosphate  (cytosol)

392. isohexadecanoyl-Diacylglycerol kinase, EC 2.7.1.107
   ATP + 1,2-Diisohexadecanoyl-sn-glycerol -> ADP + 1,2-diisohexadecanoyl-sn-glycerol 3-phosphate  (cytosol)

393. palmitoyl-lipoteichoic acid synthesis (n=24), linked, unsubstituted, EC 2.7.8.12
   24 CDPglycerol + Diglucosyl-1,2 dipalmitoylglycerol -> 24 CMP + Palmitoyllipoteichoic acid (n=24), linked, unsubstituted  (cytosol)

394. palmitoyl-lipoteichoic acid synthesis (n=24), linked, glucose substituted, EC 2.4.1.52
   24 UDP-glucose + Palmitoyllipoteichoic acid (n=24), linked, unsubstituted -> 24 UDP + Palmitoyllipoteichoic acid (n=24), linked, glucose substituted  (cytosol)

395. myristoyl-lipoteichoic acid synthesis (n=24), linked, unsubstituted, EC 2.7.8.12
   24 CDPglycerol + Diglucosyl-1,2 dimyristoylglycerol -> 24 CMP + Myristoyllipoteichoic acid (n=24), linked, unsubstituted  (cytosol)

396. myristoyl-lipoteichoic acid synthesis (n=24), linked, glucose substituted, EC 2.4.1.52
   24 UDP-glucose + Myristoyllipoteichoic acid (n=24), linked, unsubstituted -> 24 UDP + Myristoyllipoteichoic acid (n=24), linked, glucose substituted  (cytosol)

397. stearoyl-lipoteichoic acid synthesis (n=24), linked, unsubstituted, EC 2.7.8.12
   24 CDPglycerol + Diglucosyl-1,2 distearoylglycerol -> 24 CMP + Stearoyllipoteichoic acid (n=24), linked, unsubstituted  (cytosol)

398. stearoyl-lipoteichoic acid synthesis (n=24), linked, glucose substituted, EC 2.4.1.52
   24 UDP-glucose + Stearoyllipoteichoic acid (n=24), linked, unsubstituted -> 24 UDP + Stearoyllipoteichoic acid (n=24), linked, glucose substituted  (cytosol)

399. isoheptadecanoyl-lipoteichoic acid synthesis (n=24), linked, unsubstituted, EC 2.7.8.12
   24 CDPglycerol + Diglucosyl-1,2 diisoheptadecanoylglycerol -> 24 CMP + Isoheptadecanoyllipoteichoic acid (n=24), linked, unsubstituted  (cytosol)

400. isoheptadecanoyl-lipoteichoic acid synthesis (n=24), linked, glucose substituted, EC 2.4.1.52
   24 UDP-glucose + Isoheptadecanoyllipoteichoic acid (n=24), linked, unsubstituted -> 24 UDP + Isoheptadecanoyllipoteichoic acid (n=24), linked, glucose substituted  (cytosol)

401. anteisoheptadecanoyl-lipoteichoic acid synthesis (n=24), linked, unsubstituted, EC 2.7.8.12
   24 CDPglycerol + Diglucosyl-1,2 dianteisoheptadecanoylglycerol -> 24 CMP + Anteisoheptadecanoyllipoteichoic acid (n=24), linked, unsubstituted  (cytosol)

402. anteisoheptadecanoyl-lipoteichoic acid synthesis (n=24), linked, glucose substituted, EC 2.4.1.52
   24 UDP-glucose + Anteisoheptadecanoyllipoteichoic acid (n=24), linked, unsubstituted -> 24 UDP + Anteisoheptadecanoyllipoteichoic acid (n=24), linked, glucose substituted  (cytosol)

403. isotetradecanoyl-lipoteichoic acid synthesis (n=24), linked, unsubstituted, EC 2.7.8.12
   24 CDPglycerol + Diglucosyl-1,2 diisotetradecanoylglycerol -> 24 CMP + Isotetradecanoyllipoteichoic acid (n=24), linked, unsubstituted  (cytosol)

404. isotetradecanoyl-lipoteichoic acid synthesis (n=24), linked, glucose substituted, EC 2.4.1.52
   24 UDP-glucose + Isotetradecanoyllipoteichoic acid (n=24), linked, unsubstituted -> 24 UDP + Isotetradecanoyllipoteichoic acid (n=24), linked, glucose substituted  (cytosol)

405. isopentadecanoyl-lipoteichoic acid synthesis (n=24), linked, unsubstituted, EC 2.7.8.12
   24 CDPglycerol + Diglucosyl-1,2 diisopentadecanoylglycerol -> 24 CMP + Isopentadecanoyllipoteichoic acid (n=24), linked, unsubstituted  (cytosol)

406. isopentadecanoyl-lipoteichoic acid synthesis (n=24), linked, glucose substituted, EC 2.4.1.52
   24 UDP-glucose + Isopentadecanoyllipoteichoic acid (n=24), linked, unsubstituted -> 24 UDP + Isopentadecanoyllipoteichoic acid (n=24), linked, glucose substituted  (cytosol)

407. anteisopentadecanoyl-lipoteichoic acid synthesis (n=24), linked, unsubstituted, EC 2.7.8.12
   24 CDPglycerol + Diglucosyl-1,2 dianteisopentadecanoylglycerol -> 24 CMP + Anteisopentadecanoyllipoteichoic acid (n=24), linked, unsubstituted  (cytosol)

408. anteisopentadecanoyl-lipoteichoic acid synthesis (n=24), linked, glucose substituted, EC 2.4.1.52
   24 UDP-glucose + Anteisopentadecanoyllipoteichoic acid (n=24), linked, unsubstituted -> 24 UDP + Anteisopentadecanoyllipoteichoic acid (n=24), linked, glucose substituted  (cytosol)

409. isohexadecanoyl-lipoteichoic acid synthesis (n=24), linked, unsubstituted, EC 2.7.8.12
   24 CDPglycerol + Diglucosyl-1,2 diisohexadecanoylglycerol -> 24 CMP + Isohexadecanoyllipoteichoic acid (n=24), linked, unsubstituted  (cytosol)

410. isohexadecanoyl-lipoteichoic acid synthesis (n=24), linked, glucose substituted, EC 2.4.1.52
   24 UDP-glucose + Isohexadecanoyllipoteichoic acid (n=24), linked, unsubstituted -> 24 UDP + Isohexadecanoyllipoteichoic acid (n=24), linked, glucose substituted  (cytosol)

411. fatty-acid--CoA ligase (Iso-C14:0), EC 6.2.1.3
   ATP + CoA + H+ + fa1 -> PPi + AMP + Iso-C14:0 CoA  (cytosol)

412. fatty-acid--CoA ligase (anteiso-C15:0), EC 6.2.1.3
   ATP + CoA + H+ + fa4 -> PPi + AMP + Anteiso-C15:0 CoA  (cytosol)

413. fatty-acid--CoA ligase (Iso-C15:0), EC 6.2.1.3
   ATP + CoA + H+ + fa3 -> PPi + AMP + Iso-C15:0 CoA  (cytosol)

414. fatty-acid--CoA ligase (Iso-C16:0), EC 6.2.1.3
   ATP + CoA + H+ + fa6 -> PPi + AMP + Iso-C16:0 CoA  (cytosol)

415. fatty-acid--CoA ligase (anteiso-C17:0), EC 6.2.1.3
   ATP + CoA + H+ + fa12 -> PPi + AMP + Anteiso-C17:0 CoA  (cytosol)

416. fatty-acid--CoA ligase (Iso-C17:0), EC 6.2.1.3
   ATP + CoA + H+ + fa11 -> PPi + AMP + Iso-C17:0 CoA  (cytosol)

417. S-Adenosyl-L-methionine:tRNA (guanine-N1-)-methyltransferase, EC 2.1.1.31
   S-Adenosyl-L-methionine + tRNA guanine -> S-Adenosyl-homocysteine + H+ + tRNA containing N1-methylguanine  (cytosol)

418. S-Adenosyl-L-methionine:tRNA (guanine-N7-)-methyltransferase, EC 2.1.1.33
   S-Adenosyl-L-methionine + tRNA guanine -> S-Adenosyl-homocysteine + tRNA containing N7-methylguanine  (cytosol)

419. rxn11599, EC 3.5.2.6
   H2O + Penicillin G -> H+ + Benzylpenicilloic acid  (cytosol)

420. D-threonine acetaldehyde-lyase (glycine-forming), EC 4.1.2.42
   D-Threonine -> Glycine + Acetaldehyde  (cytosol)

421. rxn11730, EC 4.1.2.42
   D-Allothreonine -> Glycine + Acetaldehyde  (cytosol)

422. ferrochelatase
   Fe2+ + Protoporphyrin <-> Heme + 2 H+  (cytosol)

423. adenine phosphoribosyltransferase, EC 2.4.2.7
   PPi + AICAR <-> PRPP + C04051  (cytosol)

424. 3-Hydroxybutyryl-CoA-hydratase
   H2O + Crotonyl-CoA <-> 3-Hydroxybutyryl-CoA  (cytosol)

425. 3-Hydroxybutyryl-CoA-reductase
   NAD + 3-Hydroxybutyryl-CoA <-> NADH + H+ + Acetoacetyl-CoA  (cytosol)

426. ferredoxin-NADP reductase, EC 1.18.1.2
   NADP + H+ + ferrodoxin (reduced form 4:2) <-> NADPH + ferrodoxin (oxidized form 4:2)  (cytosol)

427. proline oxidase, EC 1.5.1.2
   L-Proline + Ubiquinone-8 -> H+ + 1-Pyrroline-5-carboxylate + Ubiquinol-8  (cytosol)

428. Spermidine dehydrogenase
   4-Aminobutanal + 1,3-Propanediamine + FADH2 -> H2O + FAD + Spermidine  (cytosol)

429. Peptidoglycan subunit synthesis
   2 Undecaprenyl-diphospho-N-acetylmuramoyl--N-acetylglucosamine-L-ala-D-glu-meso-2-6-diaminopimeloyl-D-ala-D-ala -> 2 H+ + 2 Bactoprenyl diphosphate + two linked disacharide pentapeptide murein units (uncrosslinked, middle of chain)  (cytosol)

430. ATP:N-acetyl-D-hexosamine 1-phosphotransferase, EC 2.7.1.162
   ATP + N-Acetyl-D-hexosamine <-> ADP + N-Acetyl-alpha-D-hexosamine 1-phosphate  (cytosol)

431. [enzyme]-S-sulfanylcysteine:tRNA-uridine sulfurtransferase(ATP-hydrolysing), EC 2.8.1.4
   ATP + tRNA uridine + C15812 <-> PPi + AMP + C15811 + tRNA containing s2U  (cytosol)

432. AMP,sulfite:(acceptor) oxidoreductase, EC 1.8.99.2
   AMP + Cytochrome c3+ + Selenite -> 2 H+ + Cytochrome c2+ + Adenylylselenate  (cytosol)

433. AMP,sulfite:(acceptor) oxidoreductase, EC 1.8.99.2
   2 Cytochrome c2+ + Adenylylselenate -> AMP + 2 Cytochrome c3+ + Selenite  (cytosol)

434. ATP:[protein]-L-tyrosine O-phosphotransferase (receptor-type), EC 2.7.10.1, 2.7.10.2, 2.7.12.1, 2.7.12.2
   ATP + Protein tyrosine -> ADP + Protein tyrosine phosphate  (cytosol)

435. Protein-tyrosine-phosphate phosphohydrolase, EC 3.1.3.48
   H2O + Protein tyrosine phosphate -> Phosphate + H+ + Protein tyrosine  (cytosol)

436. Dolichyl-phosphate-D-mannose:protein O-D-mannosyltransferase, EC 2.4.1.109
   Dolichyl phosphate + O-D-Mannosylprotein -> H+ + Protein + Dolichyl phosphate D-mannose  (cytosol)

437. Dolichyl-phosphate-D-mannose:protein O-D-mannosyltransferase, EC 2.4.1.109
   Protein serine + Dolichyl phosphate D-mannose <-> Dolichyl phosphate + O-D-Mannosylprotein  (cytosol)